A KEGG organism pathway
Organism: Melampsora larici-populina (Eukaryotes > Fungi > Basidiomycetes > Pucciniomycetes)
The steps and any description are KEGG's general ones. This genome's genes are matched to them by orthology.

Genes
- MELLADRAFT_53626: hypothetical protein [K10752]
- MELLADRAFT_48301: hypothetical protein [K06689; EC 2.3.2.23]
- MELLADRAFT_86815: ubiquitin C-terminal hydrolase [K11844; EC 3.4.19.12]
- MELLADRAFT_37912: hypothetical protein [K10276; EC 1.14.11.27]
- MELLADRAFT_91262: hypothetical protein [K03094]
- MELLADRAFT_42507: hypothetical protein [K11838; EC 3.4.19.12]
- MELLADRAFT_35358: hypothetical protein [K03115]
- MELLADRAFT_47850: hypothetical protein [K03115]
- MELLADRAFT_102295: hypothetical protein [K11805]
- MELLADRAFT_107239: hypothetical protein [K14827]
- MELLADRAFT_115583: hypothetical protein [K14963]
- MELLADRAFT_38453: hypothetical protein [K06067; EC 3.5.1.98]
- MELLADRAFT_74327: hypothetical protein [K06067; EC 3.5.1.98]
- MELLADRAFT_75492: hypothetical protein [K06067; EC 3.5.1.98]

Name of this pathway: Polycomb repressive complex - Melampsora larici-populina
KEGG pathway mlr03083
Class: Genetic Information Processing > Chromosome
